Organism: Aquella oligotrophica DSM 100970, genome GCF_002892535.1 (Betaproteobacteria); 1 of 37 orthologous groups of one pathway present.

- MltE, Lytic murein transglycosylase or regulatory protein (may contain LysM/invasin domain), includes type III secretion system proteins IagB/IpgF/YsaH (COG0741): CUN60_RS05075 (WP_102950989.1, 214 aa), CUN60_RS07265 (WP_102951404.1, 172 aa), CUN60_RS10560 (WP_102952007.1, 629 aa)
Not found in this genome: FlgN (COG3418), LcrH (COG6021), LcrQ (COG6030), SctA (COG6009), SctB (COG6010), SctD (COG6011), SctE (COG5613), SctF (COG6012), SctG (COG3126), SctI (COG6013), SctJ (COG4669), SctK (COG6014), SctL (COG1317), SctN (COG1157), SctO (COG6015), SctP (COG6016), SctQ (COG1886), SctR (COG4790), SctS (COG4794), SctT (COG4791), SctU (COG4792), SctV (COG4789), SctW (COG6017), SycN (COG6023), TyeA (COG6024), YlqH (COG2257), YopE (COG6025), YopH (COG5599), YopM (COG4886), YopP (COG6026), YopR (COG6028), YopT (COG6029), YscB (COG6020), YscE (COG6019), YscG (COG6018), YscX (COG6022)

Pathway or system: Type III secretion system.
